One subsystem of Path2Models BMID000000141588, a genome-scale metabolic model of Meyerozyma guilliermondii (strain ATCC 6260 / CBS 566 / DSM 6381 / JCM 1539 / NBRC 10279 / NRRL Y-324): 9 reactions and 8 genes.
The model assigns no subsystems; reactions are grouped by the KEGG pathway of their KEGG reaction, so a group may be only a fragment of its pathway. Arrows are two-way because the pipeline did not curate directions.

- 2 H(+) + 3 H2O + 3 NADP(+) + hydrogen selenide <=> 5 H(+) + selenous acid + 3 NADPH in the intracellular. Hydrogen selenide:NADP+ oxidoreductase (EC 1.8.1.2, 1.8.1.9), encoded by TRR1.
- NH4(+) + 2-oxobutanoate + methylselenol <=> L-selenomethionine + H2O in the intracellular. Selenomethionine methanethiol-lyase (deaminating) (EC 4.4.1.1, 4.4.1.11), encoded by CYS3.
- diphosphate(3-) + AMP + Sem-tRNA(Met) <=> L-selenomethionine + ATP + tRNA(Met) in the intracellular. Selenomethionine:tRNAMet ligase (AMP-forming) (EC 6.1.1.10), encoded by MES1 or MSM1.
- 5 H(+) + L-selenomethionine + tetrahydropteroyltri-L-glutamate(4-) <=> 5 H(+) + selenohomocysteine + 5-methyltetrahydropteroyltri-L-glutamate(4-) in the intracellular. 5-methyltetrahydropteroyltri-L-glutamate:L-selenohomocysteine Se-methyltransferase (EC 2.1.1.13, 2.1.1.14), encoded by MET6.
- 2 H(+) + NH4(+) + pyruvate + selenohomocysteine <=> 2 H(+) + L-selenocystathionine + H2O in the intracellular. Selenocystathionine L-homocysteine-lyase (deaminating) (EC 4.4.1.8), encoded by PGUG_02075.
- H(+) + O-phosphonato-L-homoserine(2-) + L-selenocysteine zwitterion <=> H(+) + L-selenocystathionine + phosphate in the intracellular. O-phosphorylhomoserine:selenocysteine Se-(3-amino-3-carboxypropyl)transferase (EC 2.5.1.-, 2.5.1.48), encoded by STR2.
- H(+) + L-selenocystathionine + succinate(2-) <=> L-selenocysteine zwitterion + O-succinyl-L-homoserinate(1-) in the intracellular. O4-succinyl-L-homoserine:L-selenocysteine Se-(3-amino-3-carboxypropyl)transferase (EC 2.5.1.48), encoded by STR2.
- 2 H(+) + selenic acid + ATP <=> 2 H(+) + diphosphate(3-) + adenosine 5'-phosphoselenate in the intracellular. ATP:selenate adenylyltransferase (EC 2.7.7.4), encoded by MET3.
- 2 H2O + 2 NADP(+) + methylselenol <=> 2 H(+) + Methylselenic acid + 2 NADPH in the intracellular. methaneselenol:NADP+ oxidoreductase (EC 1.8.1.9), encoded by TRR1.

Subsystem: Selenocompound metabolism